Organism: Salmonella bongori serovar 66:z41:- str. SA19983605. Proteins placed by automatic annotation (unreviewed entries).

Sub-pathway: carbamoyl phosphate from L-arginine
Step 1 of 2: arginine deiminase (EC 3.5.3.6). Genes: arcA (LFZ56_19090, A0A248KEL9)
  L-arginine + H2O = L-citrulline + NH4(+) [RHEA:19597]

Pathway: L-arginine degradation via ADI pathway (amino-acid degradation) in Salmonella bongori serovar 66:z41:- str. SA19983605.
